Organism: Coffea canephora
Source: MapMan bin assignment (PLAZA 5.0)

Genes assigned to this bin (1):
- Cc07_g12400

MapMan bin: Lipid metabolism > glycerolipid biosynthesis > phosphatidate > lyso-glycerophospholipid acyltransferase
Identifier: 5.2.1.5
Parent bin: Lipid metabolism > glycerolipid biosynthesis > phosphatidate
